# Cadherin signaling - Larus michahellis (yellow-legged gull)
KEGG pathway lmic04519
Organism: Larus michahellis (yellow-legged gull) (Eukaryotes > Animals > Birds > other Neoaves)
The steps and any description are KEGG's general ones. This genome's genes are matched to them by orthology.
Only part of this genome's gene assignments is listed here.

[Interactions and regulation (reference wiring, genes placed by orthology)]
The complex of WASF1 + ABI2 + BRK1 + NCKAP1L/NCKAP1 + CYFIP2/CYFIP1 activates ARPC5 group (ARPC5, ARPC5L, ARPC3, ARPC1A, ARPC1B, ACTR3B, ACTR3, ACTR2, ARPC2).
ARPC5 group activates ACTB/ACTG1/141748325 [ACTB_G1].
WNT16 group (WNT16, WNT4, WNT1, WNT2B, WNT2, WNT5B, WNT5A, WNT6, WNT7B, WNT7A, WNT8A, WNT10A, WNT11, WNT9B, WNT9A, 141745307 [WNT4], 141748873 [WNT11]) activates the complex of LRP5/LRP6 + FZD9 group (FZD9, FZD10, FZD2, FZD8, FZD5, FZD3, FZD1, FZD7, FZD4, FZD6).
The complex of LRP5/LRP6 + FZD9 group activates DVL3/DVL1.
DVL3/DVL1 inhibits the complex of GSK3B + AXIN1/AXIN2 + APC2/APC/141735603 [APC].
CDH2 group (CDH2, CDH4, CDH5, CDH11, CDH12, CDH15, CDH26, CDH1, 141741703 [CDH3]) dissociates from CTNND1/CTNND2 and CTNNB1.
CTNND1/CTNND2 activates VAV1/VAV3/VAV2.
CTNND1/CTNND2 inhibits RHOA.
VAV1/VAV3/VAV2 activates CDC42 and RAC1/RAC2/RAC3.
RHOA activates ROCK1/ROCK2.
ROCK1/ROCK2 indirectly activates CHUK/IKBKB/IKBKG.
CTNNB1 indirectly activates CTNNB1.
CTNNB1 dissociates from CTNNA2/CTNNA3/CTNNA1.
CTNNB1 activates the complex of LEF1/TCF7/TCF7L2 + EP300/CREBBP.
CTNNA2/CTNNA3/CTNNA1 inhibits CHUK/IKBKB/IKBKG.
GSK3B inhibits CTNNB1 by phosphorylation.
AXIN1/AXIN2 activates the complex of GSK3B + APC2/APC/141735603 [APC] + CSNK1A1.
PTK2B inhibits RAC1/RAC2/RAC3.
PTK2B inhibits GSK3B by phosphorylation.
RAC1/RAC2/RAC3 activates WASF1.
CDH2 group binds CTNNB1, JUP and CTNND1/CTNND2.
CDH2 group activates EGFR/ERBB2, FGFR1, MET, FLT4/KDR, IGF1R and PDGFRA/PDGFRB.
CTNND1/CTNND2 activates ARHGAP35.
ARHGAP35 inhibits RHOA.
JUP binds CTNNA2/CTNNA3/CTNNA1.
CTNNA2/CTNNA3/CTNNA1 binds LIMD1/WTIP, ACTB/ACTG1/141748325 [ACTB_G1] and FMN1 group (FMN1, AFDN, VCL, ACTN4, ACTN1).
CTNNA2/CTNNA3/CTNNA1 activates the complex of WWC1 + NF2/141746750 [NF2].
LIMD1/WTIP indirectly activates the complex of TEAD3/TEAD1/TEAD4 + YAP1/WWTR1.
LIMD1/WTIP inhibits the complex of LATS2/LATS1 + MOB1A/MOB1B.
The complex of LATS2/LATS1 + MOB1A/MOB1B inhibits the complex of TEAD3/TEAD1/TEAD4 + YAP1/WWTR1 by phosphorylation.
FMN1 group binds ACTB/ACTG1/141748325 [ACTB_G1].
CTNNB1 binds CTNNA2/CTNNA3/CTNNA1.
WWC1 activates the complex of LATS2/LATS1 + MOB1A/MOB1B.
NF2/141746750 [NF2] activates SAV1.
SAV1 activates LATS2/LATS1 by phosphorylation.
PCDH9 group (PCDH9, PCDH20, PCDH7, PCDH11X, PCDH1) inhibits PPP1CB/PPP1CA/PPP1CC and CTNNB1.
PCDH17 group (PCDH17, PCDH8, PCDH18, PCDH10, PCDH19, PCDH12, 141749778 [PCDH12_17_18]) indirectly activates the complex of GSK3B + APC2/APC/141735603 [APC] + CSNK1A1.
PCDH17 group activates TAOK1/TAOK3.
PCDH17 group binds CDH2/CDH11.
TAOK1/TAOK3 activates MAP2K3 by phosphorylation.
MAP2K3 activates MAPK13 group (MAPK13, MAPK14, MAPK11, MAPK12) by phosphorylation.
MAPK13 group activates the complex of CDH2 + PCDH17 group + TAOK1/TAOK3.
EGFR/ERBB2 indirectly activates RRAS2 group (RRAS2, MRAS, HRAS, KRAS, NRAS).
RRAS2 group activates RAF1.
RAF1 activates MAP2K1/MAP2K2 by phosphorylation.
MAP2K1/MAP2K2 activates MAPK1 by phosphorylation.
PCDH17 group binds CDH2 and the complex of WASF1 + ABI2 + BRK1 + NCKAP1L/NCKAP1 + CYFIP2/CYFIP1.
The complex of WASF1 + ABI2 + BRK1 + NCKAP1L/NCKAP1 + CYFIP2/CYFIP1 activates ARPC5 group.
ACTB/ACTG1/141748325 [ACTB_G1] indirectly activates CDH2 and GABRA2 group (GABRA2, GABRA4, GABRA1, GABRA6, GABRA5, GABRB1, GABRB2, GABRB3, GABRD, GABRG1, GABRG2, GABRG3, GABRP, 141748445 [GABRA], 141748442 [GABRE], 141745212 [GABRP], 141748278 [GABRQ]).
PCDH17 group binds GABRA2 group.
ERBIN/141735600 [ERBIN] inhibits SHOC2.
SHOC2 activates RRAS2 group.
PKP2 indirectly activates YAP1/WWTR1.
PCDH15 binds the complex of LHFPL5 group (LHFPL5, LHFPL6, LHFPL2, LHFPL3, LHFPL4) + TMIE + TMC1 group (TMC1, TMC2, TMC5, TMC7, TMC3, TMC6) + CIB2.
USH1C/USH1G binds MYO1D group (MYO1D, MYO1A, MYO1F, MYO1G, MYO1B, MYO1C, MYO1E, MYO1H, MYO7A).
WNT16 group activates the complex of LRP5/LRP6 + FZD9 group.
The complex of LRP5/LRP6 + FZD9 group indirectly activates CTNNB1.
CTNNB1 activates the complex of LEF1/TCF7/TCF7L2 + EP300/CREBBP.
DSG2/141738410 [DSG4] binds the complex of PKP3/PKP2 + DSP + JUP.
DSG2/141738410 [DSG4] indirectly activates GJA1 and SCN1B group (SCN1B, SCN2B, SCN4B, 141738599 [SCN5A]).
The complex of PKP3/PKP2 + DSP + JUP binds DES/VIM/141732862 [KRT1].
JUP inhibits CTNNB1.
DCHS1/DCHS2 binds FAT4.
FAT4 binds AMOTL1/AMOTL2, the complex of MPDZ + PALS1 and ATN1/RERE.
CELSR3/CELSR1 binds the complex of CELSR3/CELSR1 + VANGL2/VANGL1.
FAT3/FAT1/FAT2 binds ATN1/RERE, ABI2 group (ABI2, NCKAP1L, NCKAP1, CYFIP2, CYFIP1, BRK1, WASF1) and ENAH.
VANGL2/VANGL1 activates PRICKLE1/PRICKLE2.
WNT5B group (WNT5B, WNT5A, WNT11, 141748873 [WNT11]) activates the complex of CELSR3/CELSR1 + FZD9 group.
The complex of CELSR3/CELSR1 + FZD9 group activates the complex of DVL3/DVL1 + ANKRD6.
The complex of DVL3/DVL1 + ANKRD6 activates DAAM2/DAAM1.
The complex of DVL3/DVL1 + ANKRD6 indirectly activates RAC1/RAC2/RAC3.
DAAM2/DAAM1 dissociates from RHOA.
RHOA indirectly activates MAPK10/MAPK8/MAPK9.
RAC1/RAC2/RAC3 indirectly activates MAPK10/MAPK8/MAPK9.

[Genes]
WNT2B (141733788): wingless-type MMTV integration site family, member 2 [K00182]
WNT2 (141748986): wingless-type MMTV integration site family, member 2 [K00182]
WNT4 (141732146): wingless-type MMTV integration site family, member 4 [K00408]
141745307: wingless-type MMTV integration site family, member 4 [K00408]
WNT5B (141742297): wingless-type MMTV integration site family, member 5 [K00444]
WNT5A (141749413): wingless-type MMTV integration site family, member 5 [K00444]
WNT6 (141746367): wingless-type MMTV integration site family, member 6 [K00445]
WNT7B (141744449): wingless-type MMTV integration site family, member 7 [K00572]
WNT7A (141749213): wingless-type MMTV integration site family, member 7 [K00572]
WNT8A (141749881): protein Wnt-8a [K00714]
WNT9B (141732780): wingless-type MMTV integration site family, member 9 [K01064]
WNT9A (141738554): wingless-type MMTV integration site family, member 9 [K01064]
WNT10A (141746363): wingless-type MMTV integration site family, member 10 [K01357]
WNT11 (141737522): wingless-type MMTV integration site family, member 11 [K01384]
141748873: wingless-type MMTV integration site family, member 11 [K01384]
WNT16 (141747896): wingless-type MMTV integration site family, member 16 [K01558]
APC2 (141734088): adenomatosis polyposis coli protein [K02085]
141735603: adenomatosis polyposis coli protein [K02085]
APC (141736560): adenomatosis polyposis coli protein [K02085]
CTNNB1 (141738990): catenin beta 1 [K02105]
AXIN1 (141747411): axin 1 [K02157]
FZD2 (141732710): frizzled 2 [K02235]
FZD3 (141741445): frizzled 3 [K02329]
DVL3 (141744761): segment polarity protein dishevelled [K02353]
DVL1 (141751900): segment polarity protein dishevelled [K02353]
FZD4 (141737572): frizzled 4 [K02354]
FZD8 (141738645): frizzled 5/8 [K02375]
FZD5 (141746735): frizzled 5/8 [K02375]
FZD6 (141739748): frizzled 6 [K02376]
FZD1 (141738752): frizzled 1/7 [K02432]
FZD7 (141746659): frizzled 1/7 [K02432]
NFKB1 (141744130): nuclear factor NF-kappa-B p105 subunit [K02580]
TCF7 (141749677): transcription factor 7 [K02620]
HRAS (141742684): (RefSeq) GTPase HRas [K02833]
FZD9 (141746644): frizzled 9/10 [K02842]
FZD10 (141750653): frizzled 9/10 [K02842]
LRP5 (141742677): (RefSeq) low-density lipoprotein receptor-related protein 5 isoform X1 [K03068]
LRP6 (141744338): (RefSeq) low-density lipoprotein receptor-related protein 6 isoform X1 [K03068]
GSK3B (141746054): glycogen synthase kinase 3 beta [K03083; EC 2.7.11.26]
WNT1 (141733894): wingless-type MMTV integration site family, member 1 [K03209]
EGFR (141739079): epidermal growth factor receptor [K04361; EC 2.7.10.1]
FGFR1 (141733493): fibroblast growth factor receptor 1 [K04362; EC 2.7.10.1]
PDGFRA (141743573): platelet-derived growth factor receptor alpha [K04363; EC 2.7.10.1]
RAF1 (141749475): RAF proto-oncogene serine/threonine-protein kinase [K04366; EC 2.7.11.1]
MAP2K1 (141748285): mitogen-activated protein kinase kinase 1 [K04368; EC 2.7.12.2]
MAP2K2 (141734236): mitogen-activated protein kinase kinase 2 [K04369; EC 2.7.12.2]
MAPK1 (141750547): mitogen-activated protein kinase 1/3 [K04371; EC 2.7.11.24]
AXIN2 (141751382): axin 2 [K04385]
RAC1 (141747767): (RefSeq) ras-related C3 botulinum toxin substrate 1 [K04392]
CDC42 (141732154): (RefSeq) cell division control protein 42 homolog isoform X1 [K04393]
TAOK1 (141746001): thousand and one amino acid protein kinase [K04429; EC 2.7.11.1]
TAOK3 (141750893): thousand and one amino acid protein kinase [K04429; EC 2.7.11.1]
MAP2K3 (141747407): mitogen-activated protein kinase kinase 3 [K04432; EC 2.7.12.2]
MAPK10 (141744006): mitogen-activated protein kinase 8/9/10 (c-Jun N-terminal kinase) [K04440; EC 2.7.11.24]
MAPK8 (141744685): mitogen-activated protein kinase 8/9/10 (c-Jun N-terminal kinase) [K04440; EC 2.7.11.24]
MAPK9 (141749674): mitogen-activated protein kinase 8/9/10 (c-Jun N-terminal kinase) [K04440; EC 2.7.11.24]
MAPK13 (141733657): p38 MAP kinase [K04441; EC 2.7.11.24]
MAPK14 (141733658): p38 MAP kinase [K04441; EC 2.7.11.24]
MAPK11 (141744897): p38 MAP kinase [K04441; EC 2.7.11.24]
MAPK12 (141745002): p38 MAP kinase [K04441; EC 2.7.11.24]
CHUK (141745203): inhibitor of nuclear factor kappa-B kinase subunit alpha [K04467; EC 2.7.11.10]
TCF7L2 (141745243): transcription factor 7-like 2 [K04491]
LEF1 (141743831): lymphoid enhancer-binding factor 1 [K04492]
EP300 (141739968): E1A/CREB-binding protein [K04498; EC 2.3.1.48]
CREBBP (141748002): E1A/CREB-binding protein [K04498; EC 2.3.1.48]
PSEN1 (141742447): presenilin 1 [K04505; EC 3.4.23.-]
VANGL2 (141734723): vang-like [K04510]
VANGL1 (141746145): vang-like [K04510]
PRICKLE1 (141733715): prickle [K04511]
PRICKLE2 (141749283): prickle [K04511]
DAAM2 (141740669): dishevelled associated activator of morphogenesis [K04512]
DAAM1 (141742137): dishevelled associated activator of morphogenesis [K04512]
RHOA (141749308): (RefSeq) transforming protein RhoA [K04513]
ROCK1 (141739467): Rho-associated protein kinase 1 [K04514; EC 2.7.11.39]
PSEN2 (141740373): presenilin 2 [K04522; EC 3.4.23.-]
CELSR1 (141742904): cadherin EGF LAG seven-pass G-type receptor 1 [K04600]
CELSR3 (141749328): cadherin EGF LAG seven-pass G-type receptor 3 [K04602]
RELA (141735351): transcription factor p65 [K04735]
141738599: voltage-gated sodium channel type V alpha [K04838]
SCN1B (141737082): voltage-gated sodium channel type I beta [K04845]
SCN2B (141732400): voltage-gated sodium channel type II beta [K04846]
SCN4B (141732420): voltage-gated sodium channel type IV beta [K04848]
ERBB2 (141732674): receptor tyrosine-protein kinase erbB-2 [K05083; EC 2.7.10.1]
IGF1R (141748684): insulin-like growth factor 1 receptor [K05087; EC 2.7.10.1]
PDGFRB (141749805): platelet-derived growth factor receptor beta [K05089; EC 2.7.10.1]
FLT4 (141749823): FMS-like tyrosine kinase 4 [K05097; EC 2.7.10.1]
KDR (141743575): kinase insert domain protein receptor [K05098; EC 2.7.10.1]
MET (141749350): proto-oncogene tyrosine-protein kinase Met [K05099; EC 2.7.10.1]
RYK (141744742): RYK receptor-like tyrosine kinase [K05128; EC 2.7.10.1]
GABRA2 (141743539): gamma-aminobutyric acid receptor subunit alpha [K05175]
GABRA4 (141743540): gamma-aminobutyric acid receptor subunit alpha [K05175]
141748445: gamma-aminobutyric acid receptor subunit alpha [K05175]
GABRA1 (141750068): gamma-aminobutyric acid receptor subunit alpha [K05175]
GABRA6 (141750069): gamma-aminobutyric acid receptor subunit alpha [K05175]
GABRA5 (141751453): gamma-aminobutyric acid receptor subunit alpha [K05175]
GABRB1 (141743541): gamma-aminobutyric acid receptor subunit beta [K05181]
GABRB2 (141749656): gamma-aminobutyric acid receptor subunit beta [K05181]
GABRB3 (141751452): gamma-aminobutyric acid receptor subunit beta [K05181]
GABRD (141751959): gamma-aminobutyric acid receptor subunit delta [K05184]
141748442: gamma-aminobutyric acid receptor subunit epsilon [K05185]
GABRG1 (141743538): gamma-aminobutyric acid receptor subunit gamma [K05186]
GABRG2 (141750067): gamma-aminobutyric acid receptor subunit gamma [K05186]
GABRG3 (141751443): gamma-aminobutyric acid receptor subunit gamma [K05186]
141745212: gamma-aminobutyric acid receptor subunit pi [K05189]
GABRP (141749685): gamma-aminobutyric acid receptor subunit pi [K05189]
141748278: gamma-aminobutyric acid receptor subunit theta [K05192]
ATN1 (141745066): atrophin-1 (dentatorubral-pallidoluysian atrophy protein) [K05626]
RERE (141751871): arginine-glutamic acid dipeptide repeats protein [K05628]
CDH1 (141741702): cadherin 1, type 1, E-cadherin [K05689]
CTNND1 (141743033): catenin (cadherin-associated protein), delta 1 [K05690]
CTNNA2 (141743336): catenin alpha [K05691]
CTNNA3 (141745021): catenin alpha [K05691]
CTNNA1 (141750031): catenin alpha [K05691]
ACTB (141747205): actin beta/gamma 1 [K05692]
141748325: actin beta/gamma 1 [K05692]
ACTG1 (141751016): actin beta/gamma 1 [K05692]
ACTN4 (141734984): (RefSeq) alpha-actinin-4 isoform X1 [K05699]
ACTN1 (141742477): (RefSeq) alpha-actinin-1 isoform X1 [K05699]
VCL (141744604): vinculin [K05700]
AFDN (141740848): afadin [K05702]
PTK2 (141739844): focal adhesion kinase 1 [K05725; EC 2.7.10.2]
VAV1 (141734788): guanine nucleotide exchange factor VAV [K05730]
VAV3 (141747279): guanine nucleotide exchange factor VAV [K05730]
VAV2 (141751468): guanine nucleotide exchange factor VAV [K05730]
ARHGAP35 (141734969): (RefSeq) rho GTPase-activating protein 35 [K05732]
ENAH (141740385): enabled [K05746]
CYFIP2 (141749720): cytoplasmic FMR1 interacting protein [K05749]
CYFIP1 (141751367): cytoplasmic FMR1 interacting protein [K05749]
NCKAP1L (141733906): NCK-associated protein 1 [K05750]
NCKAP1 (141746831): NCK-associated protein 1 [K05750]
ABI2 (141746785): abl interactor 2 [K05751]
BRK1 (141749550): chromosome 3 open reading frame 10 [K05752]
WASF1 (141741085): WAS protein family, member 1 [K05753]
ARPC5 (141747692): (RefSeq) actin-related protein 2/3 complex subunit 5 [K05754]
ARPC5L (141751659): (RefSeq) actin-related protein 2/3 complex subunit 5-like protein [K05754]
ARPC3 (141750891): (RefSeq) actin-related protein 2/3 complex subunit 3 [K05756]
ARPC1A (141747521): (RefSeq) actin-related protein 2/3 complex subunit 1A [K05757]
ARPC1B (141747940): (RefSeq) actin-related protein 2/3 complex subunit 1B [K05757]
ARPC2 (141746086): (RefSeq) actin-related protein 2/3 complex subunit 2 [K05758]
PTK2B (141741453): focal adhesion kinase 2 [K05871; EC 2.7.10.2]
PALS1 (141742493): MAGUK p55 subfamily member 5 [K06091]
MPDZ (141735789): multiple PDZ domain protein [K06095]
AMOTL1 (141736668): angiomotin like [K06104]
AMOTL2 (141745130): angiomotin like [K06104]
PSENEN (141737052): presenilin enhancer 2 [K06170]
NCSTN (141734740): nicastrin [K06171]
APH1A (141734526): gamma-secretase subunit APH-1A [K06172]
141735556: gamma-secretase subunit Aph-1b-like isoform X1 [K06172]
PPP1CB (141740654): serine/threonine-protein phosphatase PP1 catalytic subunit [K06269; EC 3.1.3.16]
PPP1CA (141742911): serine/threonine-protein phosphatase PP1 catalytic subunit [K06269; EC 3.1.3.16]
PPP1CC (141750713): serine/threonine-protein phosphatase PP1 catalytic subunit [K06269; EC 3.1.3.16]
CDH5 (141741822): cadherin 5, type 2, VE-cadherin [K06533]
YWHAE (141746465): 14-3-3 protein epsilon [K06630]
MOB1A (141733487): MOB kinase activator 1 [K06685]
MOB1B (141743786): MOB kinase activator 1 [K06685]
ADAM10 (141748189): disintegrin and metalloproteinase domain-containing protein 10 [K06704; EC 3.4.24.81]
CDH2 (141739505): cadherin 2, type 1, N-cadherin [K06736]
141741703: cadherin 3, type 1, P-cadherin [K06796]
CDH4 (141750124): cadherin 4, type 1, R-cadherin [K06797]
CDH11 (141741819): cadherin 11, type 2, OB-cadherin [K06803]
CDH12 (141739263): cadherin 12, type 2, N-cadherin 2 [K06804]
CDH15 (141741723): cadherin 15, M-cadherin [K06809]
IKBKB (141733359): inhibitor of nuclear factor kappa-B kinase subunit beta [K07209; EC 2.7.11.10]
IKBKG (141737289): inhibitor of nuclear factor kappa-B kinase subunit gamma [K07210]
GJA1 (141741034): gap junction alpha-1 protein [K07372]
DSG2 (141739507): desmoglein 2 [K07597]
141738410: desmoglein 4 [K07599]
141732862: keratin, type I cytoskeletal 14 [K07604]
VIM (141738723): vimentin [K07606]
DES (141746492): desmin [K07610]
KRAS (141743331): (RefSeq) GTPase KRas isoform X1 [K07827]
NRAS (141733799): (RefSeq) GTPase NRas isoform X1 [K07828]
RRAS2 (141742765): Ras-related protein R-Ras2 [K07830]
MRAS (141746123): Ras-related protein M-Ras [K07831]
RAC2 (141737760): Ras-related C3 botulinum toxin substrate 2 [K07860]
RAC3 (141751378): Ras-related C3 botulinum toxin substrate 3 [K07861]
LATS2 (141735945): serine/threonine-protein kinase LATS1/2 [K08791; EC 2.7.11.1]
LATS1 (141740899): serine/threonine-protein kinase LATS1/2 [K08791; EC 2.7.11.1]
CSNK1A1 (141750027): casein kinase 1, alpha [K08957; EC 2.7.11.1]
TEAD3 (141733673): transcriptional enhancer factor [K09448]
TEAD1 (141742806): transcriptional enhancer factor [K09448]
TEAD4 (141743626): transcriptional enhancer factor [K09448]
JUP (141732772): junction plakoglobin [K10056]
MYO1D (141732709): (RefSeq) unconventional myosin-Id isoform X1 [K10356]
MYO1A (141733933): (RefSeq) unconventional myosin-Ia [K10356]
MYO1F (141734124): (RefSeq) unconventional myosin-If [K10356]
MYO1G (141738537): (RefSeq) unconventional myosin-Ig isoform X1 [K10356]
MYO1B (141746122): (RefSeq) unconventional myosin-Ib isoform X1 [K10356]
MYO1C (141746463): (RefSeq) unconventional myosin-Ic isoform X1 [K10356]
MYO1E (141748139): (RefSeq) unconventional myosin-Ie [K10356]
MYO1H (141750961): (RefSeq) unconventional myosin-Ih isoform X1 [K10356]
MYO7A (141737530): (RefSeq) unconventional myosin-VIIa isoform X1 [K10359]
FMN1 (141742513): formin 1 [K10367]
DSP (141739195): desmoplakin [K10381]
PKP2 (141741834): plakophilin 2 [K12642]
141735600: erbb2-interacting protein [K12796]
ERBIN (141736586): erbb2-interacting protein [K12796]
YWHAZ (141739736): 14-3-3 protein beta/theta/zeta [K16197]
YWHAQ (141741326): 14-3-3 protein beta/theta/zeta [K16197]
YWHAB (141750226): 14-3-3 protein beta/theta/zeta [K16197]
YWHAG (141746088): 14-3-3 protein gamma/eta [K16198]
YWHAH (141750692): 14-3-3 protein gamma/eta [K16198]
PCDH9 (141733703): protocadherin delta 1 [K16498]
PCDH20 (141733729): protocadherin delta 1 [K16498]
PCDH7 (141743493): protocadherin delta 1 [K16498]
PCDH11X (141749035): protocadherin delta 1 [K16498]
PCDH1 (141749684): protocadherin delta 1 [K16498]
PCDH17 (141733766): protocadherin 12/17/18, delta 2 [K16499]
PCDH8 (141733771): protocadherin 12/17/18, delta 2 [K16499]
PCDH18 (141743912): protocadherin 12/17/18, delta 2 [K16499]
PCDH10 (141743929): protocadherin 12/17/18, delta 2 [K16499]
PCDH19 (141748357): protocadherin 12/17/18, delta 2 [K16499, K28837]
PCDH12 (141749660): protocadherin 12/17/18, delta 2 [K16499]
141749778: protocadherin 12/17/18, delta 2 [K16499]
PCDH15 (141744293): protocadherin-15 [K16500]
FAT3 (141736863): protocadherin Fat 1/3 [K16506]
FAT1 (141743613): protocadherin Fat 1/3 [K16506]
FAT2 (141749670): protocadherin Fat 1/3 [K16506]
DCHS1 (141736937): protocadherin-16/23 [K16507]
DCHS2 (141744227): protocadherin-16/23 [K16507]
FAT4 (141743978): protocadherin Fat 4 [K16669]
LIMD1 (141738978): LIM domain-containing protein [K16682]
WTIP (141741843): LIM domain-containing protein [K16682]
141746750: merlin [K16684]
NF2 (141750693): merlin [K16684]
WWC1 (141749751): protein KIBRA [K16685]
SAV1 (141742098): scaffold protein salvador [K16686]
YAP1 (141736532): transcriptional coactivator YAP1 [K16687]
WWTR1 (141744797): WW domain-containing transcription regulator protein 1 [K16820]
ACTR2 (141740466): (RefSeq) actin-related protein 2 isoform X1 [K17260]
ROCK2 (141741336): Rho-associated protein kinase 2 [K17388; EC 2.7.11.39]
ACTR3B (141738616): (RefSeq) actin-related protein 3B isoform X1 [K18584]
ACTR3 (141746061): (RefSeq) actin-related protein 3 [K18584]
SHOC2 (141744331): leucine-rich repeat protein SHOC2 [K19613]
ANKRD6 (141741153): ankyrin repeat domain-containing protein 6 [K21435]
USH1C (141742747): harmonin [K21877]
USH1G (141751251): Usher syndrome type-1G protein [K21878]
TMC1 (141736075): transmembrane channel-like protein [K21988]
TMC2 (141738334): transmembrane channel-like protein [K21988]
TMC5 (141747259): transmembrane channel-like protein [K21988]
TMC7 (141747261): transmembrane channel-like protein [K21988]
TMC3 (141748635): transmembrane channel-like protein [K21988]
TMC6 (141751054): transmembrane channel-like protein [K21988]
CDH26 (141750443): cadherin 26 [K22658]
CTNND2 (141739277): catenin delta-2 [K23491]
CIB2 (141748297): calcium and integrin-binding protein 2 [K23837]
LHFPL5 (141733558): LHFPL tetraspan subfamily member protein [K23893]
LHFPL6 (141734721): LHFPL tetraspan subfamily member protein [K23893]
LHFPL2 (141736467): LHFPL tetraspan subfamily member protein [K23893]
LHFPL3 (141739494): LHFPL tetraspan subfamily member protein [K23893]
LHFPL4 (141749425): LHFPL tetraspan subfamily member protein [K23893]
TMIE (141738204): transmembrane inner ear expressed protein [K23907]
PKP3 (141741665): plakophilin 3 [K28841]
